One subsystem of EMBL GEMs Edaphobacillus lindanitolerans MNA4, a genome-scale metabolic model of Edaphobacillus lindanitolerans MNA4: 3 reactions and 5 genes.
The model file names no subsystems; reactions are grouped by the subsystem or pathway that their identifiers have in BiGG, VMH, KEGG or MetaCyc, so a group may be only a fragment of its pathway.

1. Glyoxylate oxidase
   Glyoxylate + H2O + NAD+ → 2 H+ + NADH + Oxalate  (cytosol)
   Genes: WP_076757029.1 or WP_076758347.1 or WP_084186592.1

2. Glycine oxidase, EC 1.4.3.19, 1.4.3.3
   Glycine + H2O + O2 → Glyoxylate + Hydrogen peroxide + Ammonium  (cytosol)
   Genes: WP_076757180.1

3. Serine-glyoxilate aminotransferase, EC 2.6.1.45
   Glyoxylate + L-Serine ⇌ Glycine + Hydroxypyruvate  (cytosol)
   Genes: WP_076760099.1

Genes: WP_076757029.1, WP_076758347.1, WP_084186592.1, WP_076757180.1, WP_076760099.1

Subsystem: Glyoxylate and dicarboxylate metabolism